Organism: Oryza sativa Kitaake
Source: MapMan bin assignment (PLAZA 5.0)

Genes assigned to this bin (2):
- OsKitaake01g283400
- OsKitaake05g253900

MapMan bin: Protein biosynthesis > ribosome biogenesis > small ribosomal subunit (SSU) > SSU proteome > associated component RACK1
Identifier: 17.1.3.1.33
Parent bin: Protein biosynthesis > ribosome biogenesis > small ribosomal subunit (SSU) > SSU proteome
